Secondary metabolism > terpenoids > carotenoid biosynthesis > carotenes
Carpinus fangiana, MapMan bin assignment (PLAZA 5.0)

Identifier: 9.1.6.1
Parent bin: Secondary metabolism > terpenoids > carotenoid biosynthesis
Child terms with annotated genes: Secondary metabolism > terpenoids > carotenoid biosynthesis > carotenes > phytoene synthase (PSY) (5); Secondary metabolism > terpenoids > carotenoid biosynthesis > carotenes > phytoene desaturase (PDS) (1); Secondary metabolism > terpenoids > carotenoid biosynthesis > carotenes > zeta-carotene isomerase (Z-ISO) (1); Secondary metabolism > terpenoids > carotenoid biosynthesis > carotenes > zeta-carotene desaturase (ZDS) (1); Secondary metabolism > terpenoids > carotenoid biosynthesis > carotenes > lycopene epsilon cyclase (LCY-e) (1); Secondary metabolism > terpenoids > carotenoid biosynthesis > carotenes > lycopene beta cyclase (LCY-b) (2); Secondary metabolism > terpenoids > carotenoid biosynthesis > carotenes > carotenoid isomerase (CrtISO) (1)

Secondary metabolism > terpenoids > carotenoid biosynthesis > carotenes > phytoene synthase (PSY) (5):
- Cfa007751
- Cfa009602
- Cfa009603
- Cfa021183
- Cfa023560

Secondary metabolism > terpenoids > carotenoid biosynthesis > carotenes > phytoene desaturase (PDS) (1):
- Cfa008674

Secondary metabolism > terpenoids > carotenoid biosynthesis > carotenes > zeta-carotene isomerase (Z-ISO) (1):
- Cfa008709

Secondary metabolism > terpenoids > carotenoid biosynthesis > carotenes > zeta-carotene desaturase (ZDS) (1):
Cfa006458

Secondary metabolism > terpenoids > carotenoid biosynthesis > carotenes > lycopene epsilon cyclase (LCY-e) (1):
- Cfa003054

Secondary metabolism > terpenoids > carotenoid biosynthesis > carotenes > lycopene beta cyclase (LCY-b) (2):
- Cfa009993
- Cfa016725

Secondary metabolism > terpenoids > carotenoid biosynthesis > carotenes > carotenoid isomerase (CrtISO) (1):
Cfa020070
